Coenzyme A biosynthesis in Methylogaea oryzae

Class: Cofactor biosynthesis. Proteins placed by automatic annotation (unreviewed entries).

Sub-pathway: CoA from (R)-pantothenate
Step 1 of 5: pantothenate kinase (EC 2.7.1.33). Genes: coaX (MoryE10_21620, A0A8D4VPU2)
  (R)-pantothenate + ATP = (R)-4'-phosphopantothenate + ADP + H(+) [RHEA:16373]
Step 3 of 5: phosphopantothenoylcysteine decarboxylase (EC 4.1.1.36); phosphopantothenate--cysteine ligase (CTP) (EC 6.3.2.5). Genes: coaBC (MoryE10_01790, A0A8D4VKM7)
  N-[(R)-4-phosphopantothenoyl]-L-cysteine + H(+) = (R)-4'-phosphopantetheine + CO2 [RHEA:16793]
  (R)-4'-phosphopantothenate + L-cysteine + CTP = N-[(R)-4-phosphopantothenoyl]-L-cysteine + CMP + diphosphate + H(+) [RHEA:19397]
Step 4 of 5: pantetheine-phosphate adenylyltransferase (EC 2.7.7.3). Genes: coaD (MoryE10_02800, A0A8D5AIF2)
  (R)-4'-phosphopantetheine + ATP + H(+) = 3'-dephospho-CoA + diphosphate [RHEA:19801]
Step 5 of 5: dephospho-CoA kinase (EC 2.7.1.24). Genes: coaE (MoryE10_27970, A0A8D5AJ99)
  3'-dephospho-CoA + ATP = ADP + CoA + H(+) [RHEA:18245]
